Valine, leucine and isoleucine degradation - Flavobacterium collinsii
KEGG pathway fcs00280
Organism: Flavobacterium collinsii (Prokaryotes > Bacteria > Bacteroidota > Flavobacterium)
The steps and any description are KEGG's general ones. This genome's genes are matched to them by orthology.
Class: Metabolism > Amino acid metabolism

[Propanoyl-CoA metabolism, propanoyl-CoA => succinyl-CoA (module M00741, partly present)]
(1) Propanoyl-CoA => (S)-Methylmalonyl-CoA. Reaction R01859. No gene is listed for this step.
(2) (S)-Methylmalonyl-CoA <=> (R)-Methylmalonyl-CoA. (R)-Methylmalonyl-CoA <=> (S)-Methylmalonyl-CoA (R02765, EC 5.1.99.1). Catalysed by methylmalonyl-CoA/ethylmalonyl-CoA epimerase: TRV642_0656, TRV642_1570.
(3) (R)-Methylmalonyl-CoA <=> Succinyl-CoA (R00833, EC 5.4.99.2). Catalysed by methylmalonyl-CoA mutase: icmF (TRV642_0009), scpA (TRV642_0010).

[Further reactions]
* L-Leucine <=> 4-Methyl-2-oxopentanoate. L-Leucine + 2-Oxoglutarate <=> 4-Methyl-2-oxopentanoate + L-Glutamate (R01090, EC 2.6.1.42). Catalysed by branched-chain amino acid aminotransferase: TRV642_0159, ilvK (TRV642_4457).
* 4-Methyl-2-oxopentanoate + Thiamin diphosphate => 3-Methyl-1-hydroxybutyl-ThPP. 4-Methyl-2-oxopentanoate + Thiamin diphosphate <=> 3-Methyl-1-hydroxybutyl-ThPP + CO2 (R07601, EC 1.2.4.4). Catalysed by 2-oxoisovalerate dehydrogenase E1 component: TRV642_3239.
* 3-Methyl-1-hydroxybutyl-ThPP + Enzyme N6-(lipoyl)lysine <=> [Dihydrolipoyllysine-residue (2-methylpropanoyl)transferase] S-(3-methylbutanoyl)dihydrolipoyllysine + Thiamin diphosphate (R07602, EC 1.2.4.4). Catalysed by 2-oxoisovalerate dehydrogenase E1 component: TRV642_3239.
* Enzyme N6-(dihydrolipoyl)lysine => Enzyme N6-(lipoyl)lysine. Enzyme N6-(dihydrolipoyl)lysine + NAD+ <=> Enzyme N6-(lipoyl)lysine + NADH + H+ (R07618, EC 1.8.1.4). Catalysed by dihydrolipoyl dehydrogenase: odhL (TRV642_2275), lpdA (TRV642_4357).
* 3-Methylcrotonyl-CoA => 3-Methylglutaconyl-CoA. ATP + 3-Methylcrotonyl-CoA + HCO3- <=> ADP + Orthophosphate + 3-Methylglutaconyl-CoA (R04138, EC 6.4.1.4). Catalysed by 3-methylcrotonyl-CoA carboxylase beta subunit: accD (TRV642_2731).
* (S)-3-Hydroxy-3-methylglutaryl-CoA => Acetoacetate. (S)-3-Hydroxy-3-methylglutaryl-CoA <=> Acetyl-CoA + Acetoacetate (R01360, EC 4.1.3.4). Catalysed by hydroxymethylglutaryl-CoA lyase: yngG (TRV642_2372).
* L-Leucine <=> 4-Methyl-2-oxopentanoate. L-Leucine + H2O + NAD+ <=> 4-Methyl-2-oxopentanoate + Ammonia + NADH + H+ (R01088, EC 1.4.1.9). Catalysed by leucine dehydrogenase: yqiT (TRV642_2363).
* 3-Methyl-2-oxobutanoic acid + Thiamin diphosphate => 2-Methyl-1-hydroxypropyl-ThPP. 3-Methyl-2-oxobutanoic acid + Thiamin diphosphate <=> 2-Methyl-1-hydroxypropyl-ThPP + CO2 (R07599, EC 1.2.4.4). Catalysed by 2-oxoisovalerate dehydrogenase E1 component: TRV642_3239.
* 2-Methyl-1-hydroxypropyl-ThPP + Enzyme N6-(lipoyl)lysine <=> [Dihydrolipoyllysine-residue (2-methylpropanoyl)transferase] S-(2-methylpropanoyl)dihydrolipoyllysine + Thiamin diphosphate (R07600, EC 1.2.4.4). Catalysed by 2-oxoisovalerate dehydrogenase E1 component: TRV642_3239.
* (S)-3-Methyl-2-oxopentanoic acid + Thiamin diphosphate => 2-Methyl-1-hydroxybutyl-ThPP. (S)-3-Methyl-2-oxopentanoic acid + Thiamin diphosphate <=> 2-Methyl-1-hydroxybutyl-ThPP + CO2 (R07603, EC 1.2.4.4). Catalysed by 2-oxoisovalerate dehydrogenase E1 component: TRV642_3239.
* Enzyme N6-(lipoyl)lysine + 2-Methyl-1-hydroxybutyl-ThPP => [Dihydrolipoyllysine-residue (2-methylpropanoyl)transferase] S-(2-methylbutanoyl)dihydrolipoyllysine + Thiamin diphosphate. 2-Methyl-1-hydroxybutyl-ThPP + Enzyme N6-(lipoyl)lysine <=> [Dihydrolipoyllysine-residue (2-methylpropanoyl)transferase] S-(2-methylbutanoyl)dihydrolipoyllysine + Thiamin diphosphate (R07604, EC 1.2.4.4). Catalysed by 2-oxoisovalerate dehydrogenase E1 component: TRV642_3239.
* 2-Methylacetoacetyl-CoA => Propanoyl-CoA + Acetyl-CoA. Propanoyl-CoA + Acetyl-CoA <=> CoA + 2-Methylacetoacetyl-CoA (R00927, EC 2.3.1.16). Catalysed by acetyl-CoA acyltransferase: fadA (TRV642_4441).
* Acetyl-CoA <=> Acetoacetyl-CoA. 2 Acetyl-CoA <=> CoA + Acetoacetyl-CoA (R00238, EC 2.3.1.16, 2.3.1.9). Catalysed by acetyl-CoA C-acetyltransferase: fadI (TRV642_3051), phaA (TRV642_4291); acetyl-CoA acyltransferase: fadA.
* Acetyl-CoA + Acetoacetyl-CoA => (S)-3-Hydroxy-3-methylglutaryl-CoA. (S)-3-Hydroxy-3-methylglutaryl-CoA + CoA <=> Acetyl-CoA + H2O + Acetoacetyl-CoA (R01978, EC 2.3.3.10). Catalysed by hydroxymethylglutaryl-CoA synthase: TRV642_0680.
* (S)-Methylmalonate semialdehyde => Methylmalonate. (S)-Methylmalonate semialdehyde + NAD+ + H2O <=> Methylmalonate + NADH + H+ (R03869, EC 1.2.1.3). Catalysed by aldehyde dehydrogenase (NAD+): aldH (TRV642_4391).
* Acetoacetate <=> Acetoacetyl-CoA. Succinyl-CoA + Acetoacetate <=> Succinate + Acetoacetyl-CoA (R00410, EC 2.8.3.5). Catalysed by 3-oxoacid CoA-transferase subunit A: atoD (TRV642_0900); 3-oxoacid CoA-transferase subunit B: atoA (TRV642_0898).
* L-Valine <=> 3-Methyl-2-oxobutanoic acid. L-Valine + 2-Oxoglutarate <=> 3-Methyl-2-oxobutanoic acid + L-Glutamate (R01214, EC 2.6.1.42). Catalysed by branched-chain amino acid aminotransferase: TRV642_0159, ilvK.
* L-Valine <=> 3-Methyl-2-oxobutanoic acid. L-Valine + H2O + NAD+ <=> 3-Methyl-2-oxobutanoic acid + Ammonia + NADH + H+ (R01434, EC 1.4.1.9). Catalysed by leucine dehydrogenase: yqiT.
* L-Isoleucine => (S)-3-Methyl-2-oxopentanoic acid. L-Isoleucine + H2O + Oxygen <=> (S)-3-Methyl-2-oxopentanoic acid + Ammonia + Hydrogen peroxide (R02197, EC 1.4.3.2). Catalysed by L-amino-acid oxidase: rebO (TRV642_4082).
* L-Isoleucine <=> (S)-3-Methyl-2-oxopentanoic acid. L-Isoleucine + 2-Oxoglutarate <=> (S)-3-Methyl-2-oxopentanoic acid + L-Glutamate (R02199, EC 2.6.1.42). Catalysed by branched-chain amino acid aminotransferase: TRV642_0159, ilvK.
